Solute transport > carrier-mediated transport > MFS superfamily > molybdate anion transporter (MOT2)
Trochodendron aralioides, MapMan bin assignment (PLAZA 5.0)

Identifier: 24.2.2.15
Parent bin: Solute transport > carrier-mediated transport > MFS superfamily

Genes assigned to this bin (5):
- TAR374G1042
- TAR375G0049
- TAR381G0554
- TAR625G0402
- TAR629G1070
